Iron-sulfur cluster biosynthesis in Alteromonas profundi

Class: Cofactor biosynthesis. Proteins placed by automatic annotation (unreviewed entries).

Member: cysteine desulfurase (EC 2.8.1.7). Genes: iscS (GTH32_16380, A0A7X5LNR4)
  (sulfur carrier)-H + L-cysteine = (sulfur carrier)-SH + L-alanine [RHEA:43892]
